Staphyloxanthin biosynthesis in Defluviitalea raffinosedens

Class: Carotenoid biosynthesis. Proteins placed by automatic annotation (unreviewed entries).

Other members. Genes: GND95_12295 (A0A7C8LGQ1)
